One carbon pool by folate in unclassified Ruminococcaceae (metagenomic species pangenome msp_0922)
Subsystem of Gut microbiome atlas model msp_0922, a genome-scale metabolic model of unclassified Ruminococcaceae (metagenomic species pangenome msp_0922). It holds 12 reactions.
The model file names no subsystems; reactions are grouped by the subsystem or pathway that their identifiers have in BiGG, VMH, KEGG or MetaCyc, so a group may be only a fragment of its pathway.

reaction | equation | compartment | EC | gene rule | PMID
5,6,7,8-Tetrahydrofolate:NAD+ oxidoreductase | NADH + H+ + Dihydrofolate → NAD + Tetrahydrofolate | cytosol | 1.5.1.3 | - | -
Formate:tetrahydrofolate ligase (ADP-forming) | ATP + Formate + Tetrahydrofolate → ADP + Phosphate + 10-Formyltetrahydrofolate | cytosol | 3.5.4.9, 6.3.4.3 | - | -
5,10-Methenyltetrahydrofolate 5-hydrolase(decyclizing) | H2O + 5-10-Methenyltetrahydrofolate ⇌ H+ + 10-Formyltetrahydrofolate | cytosol | 3.5.4.9, 6.3.4.3 | - | -
10-Formyltetrahydrofolate:L-methionyl-tRNA N-formyltransferase | 10-Formyltetrahydrofolate + L-Methionyl-tRNA → H+ + Tetrahydrofolate + N-Formylmethionyl-tRNA | cytosol | 2.1.2.9 | - | -
dihydrofolate reductase | 2 NADP + Tetrahydrofolate → 2 NADPH + 2 H+ + Folate | cytosol | 1.5.1.3 | - | -
5,6,7,8-Tetrahydrofolate:NAD+ oxidoreductase | 2 NAD + Tetrahydrofolate ⇌ 2 NADH + 2 H+ + Folate | cytosol | 1.5.1.3 | - | -
5,6,7,8-Tetrahydrofolate:NADP+ oxidoreductase | NADPH + H+ + Dihydrofolate → NADP + Tetrahydrofolate | cytosol | 1.5.1.3 | - | -
5,10-methylenetetrahydrofolate:NADP+ oxidoreductase | NADP + 5-10-Methylenetetrahydrofolate ⇌ NADPH + 5-10-Methenyltetrahydrofolate | cytosol | 1.5.1.5 | - | -
rxn03005 | H2O + 5-10-Methenyltetrahydrofolate + GAR → 2 H+ + Tetrahydrofolate + N-Formyl-GAR | cytosol | 2.1.2.2 | - | -
Dihydrofolate:NAD+ oxidoreductase | NAD + Dihydrofolate → NADH + H+ + Folate | cytosol | 1.5.1.3 | - | -
Dihydrofolate:NADP+ oxidoreductase | NADP + Dihydrofolate → NADPH + H+ + Folate | cytosol | 1.5.1.3 | - | -
5-methyltetrahydrofolate:NAD+ oxidoreductase | NADH + H+ + 5-10-Methylenetetrahydrofolate → NAD + 5-Methyltetrahydrofolate | cytosol | 1.5.1.20 | - | -